Vancomycin resistance - Arachnia rubra
KEGG pathway arub01502
Organism: Arachnia rubra (Prokaryotes > Bacteria > Actinomycetota > Arachnia)
The steps and any description are KEGG's general ones. This genome's genes are matched to them by orthology.
Class: Human Diseases > Drug resistance: antimicrobial

Vancomycin (VCM) is a glycopeptide antibiotic agent that inhibits the synthesis of peptidolgycan in the production of bacterial cell walls. It is active in most Gram-positive bacteria and acts by binding to the D-Ala-D-Ala C-terminus of pentapeptide, thus blocking the addition of subunits to the peptidoglycan backbone. The resistance to VCM was first described among enterococci in the late 1980s in Europe. Subsequently, vancomycin-resistant enteococci (VRE) have been observed in many countries. The genes encoding resistance are carried on plasmids that can tranfer themselves from cell to cell and on tranponsons that can jump from plamids to the chromosome. Up to now, at least six resistance operon types are characterized, namely VanA, VanB, VanC, VanD, VanE and VanG. The VanA and VanB operons are detected on plasmids or in the chromosome, whereas the rest are found in the chromosome. In addition, Streptomyces, which is non-pathogenic, non-glycopeptide-producing actinomycete, also shows high-level resistance to VCM. In Streptomyces, novel genes (vanK and vanJ) are characterized with no counterparts found in the resistance clusters of pathogenic bacteria. The expression of vancomycin resistance pathway is induced by the VanS-VanR two component system, and D-Ala-D-Lac or D-Ala-D-Ser dipsipeptides are formed in place of D-Ala-D-Ala dipeptide. Thus, VCM cannot bind to pentadepsipeptide[D-Lac] or pentadepsipeptide[D-Ser]. The D-Ala-D-Lac variation shows high levels of resistance to VCM, especially in VanA type, wheras the D-Ala-D-Ser variation shows low levels of resistance. The modified pepidoglycan can interact with cross-linking enzymes (PBPs), thus cell wall is successfully formed.

Genes:
J5A65_08615: D-alanine--D-alanine ligase [K01921; EC 6.3.2.4]
J5A65_14950: D-alanine--D-alanine ligase [K01921; EC 6.3.2.4]
alr (J5A65_02235): alanine racemase [K01775; EC 5.1.1.1]
J5A65_06075: UDP-N-acetylmuramoyl-tripeptide--D-alanyl-D-alanine ligase [K01929; EC 6.3.2.10]
J5A65_06080: phospho-N-acetylmuramoyl-pentapeptide-transferase [K01000; EC 2.7.8.13]
murG (J5A65_06095): undecaprenyldiphospho-muramoylpentapeptide beta-N-acetylglucosaminyltransferase [K02563; EC 2.4.1.227]
